Gluconeogenesis in Flexivirga oryzae

Class: Carbohydrate biosynthesis. Proteins placed by automatic annotation (unreviewed entries).

Member: fructose-bisphosphatase (EC 3.1.3.11). Genes: FHU39_004402 (A0A839N9D0)
  beta-D-fructose 1,6-bisphosphate + H2O = beta-D-fructose 6-phosphate + phosphate [RHEA:11064]
Member: pyruvate, water dikinase (EC 2.7.9.2). Genes: FHU39_001928 (A0A839N7E6), FHU39_004320 (A0A839N922)
  pyruvate + ATP + H2O = phosphoenolpyruvate + AMP + phosphate + 2 H(+) [RHEA:11364]
Member: triose-phosphate isomerase (EC 5.3.1.1). Genes: tpiA (FHU39_001408, A0A839N5V3)
  D-glyceraldehyde 3-phosphate = dihydroxyacetone phosphate [RHEA:18585]
